# Cell cycle organisation > cytokinesis > phragmoplast microtubule organization > Kinesin-12-regulating protein kinase (TIO)

Organism: Cucumis sativus L.
Source: MapMan bin assignment (PLAZA 5.0)

Genes assigned to this bin (1):
- CsaV3_5G005350

Identifier: 13.4.3.2
Parent bin: Cell cycle organisation > cytokinesis > phragmoplast microtubule organization
